Carbohydrate-active enzymes of one genome, by CAZy family (locus or protein name [GenBank protein]).
Glycoside Hydrolases (GH) in 47 proteins; GlycosylTransferases (GT) in 62 proteins; Polysaccharide Lyases (PL) in 1 proteins; Carbohydrate Esterases (CE) in 9 proteins; Carbohydrate-Binding Modules (CBM) in 4 proteins

GH1 (1): R1X32_43715 [XDK94876.1]
GH3 (1): R1X32_22740 [XDK95916.1]
GH13 (5): R1X32_18145 (TreS) [XDK90297.1]; R1X32_25995 (TreS) [XDK91699.1]; R1X32_41320 [XDK94444.1]; R1X32_41605 [XDK94493.1]; R1X32_27560 [XDK91982.1]
GH15 (4): R1X32_42180 [XDK94597.1]; R1X32_10060 [XDK88884.1]; R1X32_26485 (OtsB) [XDK91787.1]; R1X32_25100 (fragment) [XDK91537.1]
GH23 (3): R1X32_09445 [XDK88774.1]; R1X32_00955 [XDK87261.1]; R1X32_04290 [XDK88684.1]
GH25 (1): R1X32_31195 [XDK92622.1]
GH33 (1): R1X32_25680 [XDK91642.1]
GH36 (1): R1X32_20930 (fragment) [XDK90797.1]
GH42 (1): R1X32_20955 [XDK95901.1]
GH43 (2): R1X32_21280 [XDK90860.1]; R1X32_40015 [XDK96067.1]
GH57 (1): R1X32_15980 [XDK89904.1]
GH63 (1): R1X32_31165 [XDK92616.1]
GH65 (2): R1X32_48835 (OtsB) (fragment) [XDK95747.1]; R1X32_21420 [XDK90885.1]
GH76 (1): R1X32_20720 [XDK90757.1]
GH88 (1): R1X32_33385 [XDK92999.1]
GH178 (1): R1X32_25435 [XDK91597.1]
GH183 (5): R1X32_22690 [XDK91108.1]; R1X32_43875 [XDK94906.1]; R1X32_30600 [XDK95989.1]; R1X32_40570 [XDK94310.1]; R1X32_36405 [XDK93547.1]
GHnc (12): R1X32_47980 [XDK95592.1]; R1X32_19210 [XDK90488.1]; R1X32_06650 [XDK88230.1]; R1X32_20015 [XDK90628.1]; R1X32_19595 [XDK90556.1]; R1X32_42795 [XDK94707.1]; R1X32_18445 [XDK90350.1]; R1X32_16315 [XDK89962.1]; R1X32_18440 [XDK90349.1]; R1X32_06125 [XDK88143.1]; R1X32_23915 [XDK91333.1]; R1X32_18835 [XDK90421.1]
GT1 (4): R1X32_31225 [XDK92627.1]; R1X32_21395 [XDK90881.1]; R1X32_24535 [XDK91444.1]; R1X32_14740 [XDK89686.1]
GT2 (14): R1X32_27730 [XDK92012.1]; R1X32_25000 [XDK91520.1]; R1X32_27650 [XDK91998.1]; R1X32_43355 [XDK94810.1]; R1X32_28415 [XDK92130.1]; R1X32_16730 [XDK90034.1]; R1X32_19705 [XDK90577.1]; R1X32_28410 [XDK92129.1]; R1X32_48195 [XDK95631.1]; R1X32_28635 [XDK92169.1]; R1X32_44730 [XDK95052.1]; R1X32_17955 (MftF) [XDK90262.1]; R1X32_28380 [XDK92124.1]; R1X32_21345 [XDK90871.1]
GT4 (18): R1X32_22790 [XDK95917.1]; R1X32_15985 [XDK89905.1]; R1X32_32455 [XDK92838.1]; R1X32_48465 [XDK95680.1]; R1X32_28645 [XDK92171.1]; R1X32_14120 [XDK89584.1]; R1X32_43265 [XDK94794.1]; R1X32_21200 [XDK95902.1]; R1X32_19730 [XDK90580.1]; R1X32_21190 [XDK90844.1]; R1X32_21375 [XDK90877.1]; R1X32_38670 [XDK93962.1]; R1X32_25445 [XDK91599.1]; R1X32_18485 (GlgA) [XDK90358.1]; R1X32_21370 [XDK90876.1]; R1X32_38090 [XDK93854.1]; R1X32_19740 [XDK90582.1]; R1X32_38270 (MshA) [XDK93888.1]
GT4+GT4 (1): R1X32_19735 [XDK90581.1]
GT20 (2): R1X32_48475 [XDK95682.1]; R1X32_25180 [XDK91551.1]
GT28 (1): R1X32_43435 (MurG) [XDK94825.1]
GT35 (1): R1X32_41325 (GlgP) [XDK94445.1]
GT39 (1): R1X32_20065 [XDK95897.1]
GT51 (4): R1X32_12870 [XDK89379.1]; R1X32_31740 [XDK92721.1]; R1X32_31700 [XDK92714.1]; R1X32_27375 [XDK91950.1]
GT53 (2): R1X32_28565 [XDK92157.1]; R1X32_39830 [XDK94173.1]
GT81 (1): R1X32_18510 [XDK95876.1]
GT83 (2): R1X32_40450 [XDK94289.1]; R1X32_28405 [XDK92128.1]
GT85 (1): R1X32_28525 [XDK92152.1]
GT87 (3): R1X32_25490 [XDK91607.1]; R1X32_43305 [XDK94801.1]; R1X32_18810 [XDK90417.1]
GT89 (1): R1X32_28620 (ZomB) [XDK95974.1]
GT119 (3): R1X32_47725 [XDK95548.1]; R1X32_43430 (FtsW) [XDK94824.1]; R1X32_30300 [XDK92469.1]
GTnc (3): R1X32_48270 [XDK95646.1]; R1X32_48455 [XDK95678.1]; R1X32_48460 [XDK95679.1]
PL12 (1): R1X32_19720 [XDK90578.1]
CE1 (4): R1X32_28615 [XDK92166.1]; R1X32_23930 [XDK91336.1]; R1X32_28605 [XDK92164.1]; R1X32_28610 [XDK92165.1]
CE4 (1): R1X32_26320 (PuuE) [XDK91757.1]
CE9 (1): R1X32_40790 [XDK94352.1]
CE14 (3): R1X32_18780 (MshB) [XDK90412.1]; R1X32_38255 [XDK93885.1]; R1X32_19195 (McA) [XDK95885.1]
CBM48+GH13 (3): R1X32_43595 (GlgX) [XDK94854.1]; R1X32_16030 (GlgX) [XDK89914.1]; R1X32_41315 (GlgB) [XDK94443.1]
CBM50 (1): R1X32_09535 [XDK88792.1]

This is Rhodococcus opacus C1.